# Methane metabolism - Microbacterium invictum
KEGG pathway minv00680
Organism: Microbacterium invictum (Prokaryotes > Bacteria > Actinomycetota > Microbacterium)
The steps and any description are KEGG's general ones. This genome's genes are matched to them by orthology.
Class: Metabolism > Energy metabolism

Methane is metabolized principally by methanotrophs and methanogens in the global carbon cycle. Methanotrophs consume methane as the only source of carbon, while methanogens produce methane as a metabolic byproduct. Methylotrophs, which are microorganisms that can obtain energy for growth by oxidizing one-carbon compounds, such as methanol and methane, are situated between methanotrophs and methanogens. Methanogens can obtain energy for growth by converting a limited number of substrates to methane under anaerobic conditions. Three types of methanogenic pathways are known: CO2 to methane, methanol to methane, and acetate to methane. Methanogens use 2-mercaptoethanesulfonate (CoM; coenzyme M) as the terminal methyl carrier in methanogenesis and have four enzymes for CoM biosynthesis. Coenzyme B-Coenzyme M heterodisulfide reductase (Hdr), requiring for the final reaction steps of methanogenic pathway, is divided into two types: cytoplasmic HdrABC in most methanogens and membrane-bound HdrED in Methanosarcina species. In methanotrophs and methyltrophs methane is oxidized to form formaldehyde, which is at the diverging point for further oxidation to CO2 for energy source and assimilation for biosynthesis. There are three pathways that convert formaldehyde to C2 or C3 compounds: serine pathway, ribulose monophosphate pathway, and xylulose monophosphate pathway. The first two pathways are found in prokaryotes and the third is found in yeast. As a special case of methylotrophs, various amines can be used as carbon sources in trimethylamine metabolism.

[Serine biosynthesis, glycerate-3P => serine (module M00020, complete in this genome)]
1) 3-Phospho-D-glycerate => 3-Phosphonooxypyruvate. 3-Phospho-D-glycerate + NAD+ <=> 3-Phosphonooxypyruvate + NADH + H+ (R01513, EC 1.1.1.95). Catalysed by D-3-phosphoglycerate dehydrogenase / 2-oxoglutarate reductase: serA (T9R20_08110).
2) 3-Phosphonooxypyruvate => O-Phospho-L-serine. O-Phospho-L-serine + 2-Oxoglutarate <=> 3-Phosphonooxypyruvate + L-Glutamate (R04173, EC 2.6.1.52). Catalysed by phosphoserine aminotransferase: serC (T9R20_06335).
3) O-Phospho-L-serine => L-Serine. O-Phospho-L-serine + H2O <=> L-Serine + Orthophosphate (R00582, EC 3.1.3.3). Catalysed by phosphoserine phosphatase: serB (T9R20_10290).

[F420 biosynthesis, archaea (module M00378, partly present)]
1) 5-Amino-6-(1-D-ribitylamino)uracil => 5-Amino-5-(4-hydroxybenzyl)-6-(D-ribitylimino)-5,6-dihydrouracil. 5-Amino-6-(1-D-ribitylamino)uracil + L-Tyrosine + S-Adenosyl-L-methionine <=> 5-Amino-5-(4-hydroxybenzyl)-6-(D-ribitylimino)-5,6-dihydrouracil + Iminoglycine + L-Methionine + 5'-Deoxyadenosine (R12161, EC 2.5.1.147). Catalysed by FO synthase: cofG (T9R20_15320).
2) 5-Amino-5-(4-hydroxybenzyl)-6-(D-ribitylimino)-5,6-dihydrouracil => 7,8-Didemethyl-8-hydroxy-5-deazariboflavin. 5-Amino-5-(4-hydroxybenzyl)-6-(D-ribitylimino)-5,6-dihydrouracil + S-Adenosyl-L-methionine <=> 7,8-Didemethyl-8-hydroxy-5-deazariboflavin + Ammonia + L-Methionine + 5'-Deoxyadenosine (R12162, EC 4.3.1.32). Catalysed by FO synthase: cofG.
3) New starting compound: (2S)-2-Phospholactate => (2S)-Lactyl-2-diphospho-5'-guanosine. (2S)-2-Phospholactate + GTP <=> (2S)-Lactyl-2-diphospho-5'-guanosine + Diphosphate (R09397, EC 2.7.7.68). Catalysed by 2-phospho-L-lactate/phosphoenolpyruvate guanylyltransferase: cofC (T9R20_15335).
4) (2S)-Lactyl-2-diphospho-5'-guanosine + 7,8-Didemethyl-8-hydroxy-5-deazariboflavin => Coenzyme F420-0. 7,8-Didemethyl-8-hydroxy-5-deazariboflavin + (2S)-Lactyl-2-diphospho-5'-guanosine <=> Coenzyme F420-0 + GMP (R09398, EC 2.7.8.28). Catalysed by LPPG:FO 2-phospho-L-lactate transferase: cofD (T9R20_04050).
5) Coenzyme F420-0 => Coenzyme F420-1. Coenzyme F420-0 + GTP + L-Glutamate <=> Coenzyme F420-1 + GDP + Orthophosphate (R09399, EC 6.3.2.31). Catalysed by dehydro coenzyme F420 reductase / coenzyme F420-0:L-glutamate ligase / coenzyme F420-1:gamma-L-glutamate ligase: cofE (T9R20_02875).
6) Coenzyme F420-1 => Coenzyme F420. Coenzyme F420-1 + GTP + L-Glutamate <=> Coenzyme F420 + GDP + Orthophosphate (R09400, EC 6.3.2.34). Catalysed by dehydro coenzyme F420 reductase / coenzyme F420-0:L-glutamate ligase / coenzyme F420-1:gamma-L-glutamate ligase: cofE.

[Formaldehyde assimilation, ribulose monophosphate pathway (module M00345, partly present)]
1) D-Ribulose 5-phosphate + Formaldehyde => D-arabino-Hex-3-ulose 6-phosphate. Reaction R05338. No gene is listed for this step.
2) D-arabino-Hex-3-ulose 6-phosphate => D-Fructose 6-phosphate. Reaction R05339. No gene is listed for this step.
3) D-Fructose 6-phosphate => D-Fructose 1,6-bisphosphate. ATP + D-Fructose 6-phosphate <=> ADP + D-Fructose 1,6-bisphosphate (R00756, EC 2.7.1.11). Catalysed by ATP-dependent phosphofructokinase / diphosphate-dependent phosphofructokinase: T9R20_11525.
4) D-Fructose 1,6-bisphosphate <=> D-Glyceraldehyde 3-phosphate. D-Fructose 1,6-bisphosphate <=> Glycerone phosphate + D-Glyceraldehyde 3-phosphate (R01068, EC 4.1.2.13). Catalysed by fructose-bisphosphate aldolase, class II: fbaA (T9R20_07325).

[Further reactions]
  Glycine => L-Serine. 5,10-Methylenetetrahydrofolate + Glycine + H2O <=> Tetrahydrofolate + L-Serine (R00945, EC 2.1.2.1). Catalysed by glycine hydroxymethyltransferase: glyA (T9R20_12800).
  2-Phospho-D-glycerate <=> Phosphoenolpyruvate. 2-Phospho-D-glycerate <=> Phosphoenolpyruvate + H2O (R00658, EC 4.2.1.11). Catalysed by enolase 1/2/3: eno (T9R20_07170).
  Phosphoenolpyruvate => Oxaloacetate. Orthophosphate + Oxaloacetate <=> H2O + Phosphoenolpyruvate + CO2 (R00345, EC 4.1.1.31). Catalysed by phosphoenolpyruvate carboxylase: T9R20_07135.
  Oxaloacetate => (S)-Malate. (S)-Malate + NAD+ <=> Oxaloacetate + NADH + H+ (R00342, EC 1.1.1.37). Catalysed by malate dehydrogenase: T9R20_01205.
  5,10-Methylenetetrahydromethanopterin => 5-Methyl-5,6,7,8-tetrahydromethanopterin. 5,10-Methylenetetrahydromethanopterin + Reduced coenzyme F420 <=> 5-Methyl-5,6,7,8-tetrahydromethanopterin + Coenzyme F420 (R04464, EC 1.5.98.2). Catalysed by 5,10-methylenetetrahydromethanopterin reductase: T9R20_04950.
  Acetate <=> Acetyl phosphate. ATP + Acetate <=> ADP + Acetyl phosphate (R00315, EC 2.7.2.1). Catalysed by acetate kinase: T9R20_05810.
  Acetyl phosphate <=> Acetyl-CoA. Acetyl-CoA + Orthophosphate <=> CoA + Acetyl phosphate (R00230, EC 2.3.1.8). Catalysed by phosphate acetyltransferase: pta (T9R20_05805).
  Acetate <=> Acetyl-CoA. ATP + Acetate + CoA <=> AMP + Diphosphate + Acetyl-CoA (R00235, EC 6.2.1.1). Catalysed by acetyl-CoA synthetase: acs (T9R20_05930), acs (T9R20_09570).
  (2R)-O-Phospho-3-sulfolactate => (2R)-3-Sulfolactate. (2R)-O-Phospho-3-sulfolactate + H2O <=> (2R)-3-Sulfolactate + Orthophosphate (R05789, EC 3.1.3.71). Catalysed by 2-phosphosulfolactate phosphatase: T9R20_15190.
  (2R)-3-Sulfolactate => 3-Sulfopyruvate. (2R)-3-Sulfolactate + NAD+ <=> 3-Sulfopyruvate + NADH + H+ (R07136, EC 1.1.1.37). Catalysed by malate dehydrogenase: T9R20_01205.
  D-Fructose 1,6-bisphosphate => D-Fructose 6-phosphate. D-Fructose 1,6-bisphosphate + H2O <=> D-Fructose 6-phosphate + Orthophosphate (R00762, EC 3.1.3.11). Catalysed by fructose-1,6-bisphosphatase II: glpX (T9R20_07330).
  L-Serine => 5,10-Methylenetetrahydromethanopterin. L-Serine + 5,6,7,8-Tetrahydromethanopterin <=> 5,10-Methylenetetrahydromethanopterin + Glycine + H2O (R09099, EC 2.1.2.1). Catalysed by glycine hydroxymethyltransferase: glyA.
  2-Phospho-D-glycerate <=> 3-Phospho-D-glycerate (R01518, EC 5.4.2.11). Catalysed by 2,3-bisphosphoglycerate-dependent phosphoglycerate mutase: T9R20_06100.
  Phosphoenolpyruvate => Enolpyruvoyl-2-diphospho-5'-guanosine. Phosphoenolpyruvate + GTP <=> Enolpyruvoyl-2-diphospho-5'-guanosine + Diphosphate (R12646, EC 2.7.7.105). Catalysed by 2-phospho-L-lactate/phosphoenolpyruvate guanylyltransferase: cofC.
  Enolpyruvoyl-2-diphospho-5'-guanosine + 7,8-Didemethyl-8-hydroxy-5-deazariboflavin => Dehydro coenzyme F420-0. Enolpyruvoyl-2-diphospho-5'-guanosine + 7,8-Didemethyl-8-hydroxy-5-deazariboflavin <=> GMP + Dehydro coenzyme F420-0 (R12648, EC 2.7.8.28). Catalysed by LPPG:FO 2-phospho-L-lactate transferase: cofD.
  Dehydro coenzyme F420-0 => Coenzyme F420-0. Coenzyme F420-0 + FMN <=> Dehydro coenzyme F420-0 + Reduced FMN (R12720, EC 1.3.8.17). Catalysed by dehydro coenzyme F420 reductase / coenzyme F420-0:L-glutamate ligase / coenzyme F420-1:gamma-L-glutamate ligase: cofE.
  Formaldehyde => Formate. Formaldehyde + NAD+ + H2O <=> Formate + NADH + H+ (R00604, EC 1.2.1.46). Catalysed by glutathione-independent formaldehyde dehydrogenase: fdhA (T9R20_00140).

[Compounds on the reference map, across all species]
CO2; Pyruvate; Acetyl-CoA; Acetate; Oxaloacetate; Glycine; Glyoxylate; Formate; L-Serine; Formaldehyde; Phosphoenolpyruvate; L-Tyrosine; D-Fructose 6-phosphate; Tetrahydrofolate; Glycerone phosphate; D-Glyceraldehyde 3-phosphate; Methanol; 5,10-Methylenetetrahydrofolate; (S)-Malate; Hydroxypyruvate; Glycerone; 3-Phospho-D-glycerate; D-Ribulose 5-phosphate; Methylamine; Acetyl phosphate; D-Xylulose 5-phosphate; CO; D-Glycerate; 2-Oxoadipate; D-Fructose 1,6-bisphosphate; Tyramine; Dimethylamine; Trimethylamine; Sulfoacetaldehyde; 2-Phospho-D-glycerate; Methanofuran; Coenzyme F420; Formylmethanofuran; O-Phospho-L-serine; S-Formylglutathione; N-Methyl-L-glutamate; Reduced coenzyme F420; Trimethylamine N-oxide; 5,6,7,8-Tetrahydromethanopterin; 5-Formyl-5,6,7,8-tetrahydromethanopterin; Methane; 3-Phosphonooxypyruvate; Coenzyme M; 2-(Methylthio)ethanesulfonate; 5,10-Methenyltetrahydromethanopterin; L-Malyl-CoA; 5,10-Methylenetetrahydromethanopterin; 5-Methyl-5,6,7,8-tetrahydromethanopterin; Coenzyme B; 5-Amino-6-(1-D-ribitylamino)uracil; Coenzyme M 7-mercaptoheptanoylthreonine-phosphate heterodisulfide; 3-Sulfopyruvate; D-arabino-Hex-3-ulose 6-phosphate; (2R)-O-Phospho-3-sulfolactate; (2R)-3-Sulfolactate; S-(Hydroxymethyl)glutathione; (R)-(Homo)2-citrate; 2-Oxopimelate; 2-Oxosuberate; 7-Oxoheptanoic acid; 7-Mercaptoheptanoic acid; 7-Mercaptoheptanoylthreonine; (-)-threo-Iso(homo)2-citrate; (R)-(Homo)3-citrate; (-)-threo-Iso(homo)3-citrate; 5-Methyl-H4SPT; Tetrahydrosarcinapterin; Coenzyme F420-3; Coenzyme F420-1; Coenzyme F420-0; 7,8-Didemethyl-8-hydroxy-5-deazariboflavin; (2S)-Lactyl-2-diphospho-5'-guanosine; (2S)-2-Phospholactate; cis-(Homo)2-aconitate; cis-(Homo)3-aconitate; gamma-Glutamyltyramine; (5-Formylfuran-3-yl)methyl phosphate; [5-(Aminomethyl)furan-3-yl]methyl phosphate; [5-(Aminomethyl)furan-3-yl]methyl diphosphate; (4-{4-[2-(gamma-L-Glutamylamino)ethyl]phenoxymethyl}furan-2-yl)methanamine; 5-Amino-5-(4-hydroxybenzyl)-6-(D-ribitylimino)-5,6-dihydrouracil; Dehydro coenzyme F420-0; Enolpyruvoyl-2-diphospho-5'-guanosine

[Modules complete in this genome]
  Serine biosynthesis, glycerate-3P => serine (M00020)

[Related pathways]
  Glycolysis / Gluconeogenesis; Pentose phosphate pathway; Glycine, serine and threonine metabolism; Lysine biosynthesis; Glyoxylate and dicarboxylate metabolism; Other carbon fixation pathways; Riboflavin metabolism; Folate biosynthesis; Nitrogen metabolism; Sulfur metabolism
